Gluconeogenesis in Thermoanaerobacter siderophilus SR4

Class: Carbohydrate biosynthesis. Proteins placed by automatic annotation (unreviewed entries).

Member: fructose-bisphosphatase (EC 3.1.3.11); fructose-bisphosphate aldolase (EC 4.1.2.13). Genes: fbp (ThesiDRAFT1_0298, I9ABF2)
  beta-D-fructose 1,6-bisphosphate + H2O = beta-D-fructose 6-phosphate + phosphate [RHEA:11064]
  beta-D-fructose 1,6-bisphosphate = D-glyceraldehyde 3-phosphate + dihydroxyacetone phosphate [RHEA:14729]
Member: glucose-6-phosphate isomerase (EC 5.3.1.9). Genes: pgi (ThesiDRAFT1_1471, I9KTY3)
  alpha-D-glucose 6-phosphate = beta-D-fructose 6-phosphate [RHEA:11816]
Member: triose-phosphate isomerase (EC 5.3.1.1). Genes: tpiA (ThesiDRAFT1_1520, I9KU25)
  D-glyceraldehyde 3-phosphate = dihydroxyacetone phosphate [RHEA:18585]
Member: phosphoenolpyruvate carboxykinase (ATP) (EC 4.1.1.49). Genes: pckA (ThesiDRAFT1_1497, I9AEK0)
  oxaloacetate + ATP = phosphoenolpyruvate + ADP + CO2 [RHEA:18617]
Member: L-serine ammonia-lyase (EC 4.3.1.17). Genes: ThesiDRAFT1_2545 (I8R6Z9)
  L-serine = pyruvate + NH4(+) [RHEA:19169]
